1,6-anhydro-N-acetylmuramate degradation in Aeoliella mucimassa

Class: Amino-sugar metabolism. Proteins placed by automatic annotation (unreviewed entries).

Member: anhydro-N-acetylmuramic acid kinase (EC 2.7.1.170). Genes: anmK (Pan181_37900, A0A518AS68)
  1,6-anhydro-N-acetyl-beta-muramate + ATP + H2O = N-acetyl-D-muramate 6-phosphate + ADP + H(+) [RHEA:24952]
